A KEGG organism pathway
Organism: Paralichthys olivaceus (Japanese flounder) (Eukaryotes > Animals > Fishes > other Teleostei)
Genes are placed on KEGG's reference pathway by orthology. The organism may not use every step.

## Genes
  tyro3 (109643085): tyrosine-protein kinase receptor TYRO3-like [K05116; EC 2.7.10.1]
  phb1 (109634061): prohibitin isoform X1 [K17080]
  109629051: matrix-remodeling-associated protein 8-like [K24402]
  109635019: matrix-remodeling-associated protein 8-like [K24402]

The pathway described above: Virion - Flavivirus and Alphavirus - Paralichthys olivaceus (Japanese flounder)
KEGG pathway pov03264
Class: Genetic Information Processing > Information processing in viruses
